Galactose metabolism in Marivita geojedonensis

Class: Carbohydrate metabolism. Proteins placed by automatic annotation (unreviewed entries).

Member: UDP-glucose 4-epimerase (EC 5.1.3.2). Genes: MGEO_01710 (A0A1X4NQS0)
  UDP-alpha-D-glucose = UDP-alpha-D-galactose [RHEA:22168]
